Organism: Meloidogyne hapla. Proteins placed by automatic annotation (unreviewed entries).

Member: aldose 1-epimerase (EC 5.1.3.3). Genes: A0A1I8C0A4
  alpha-D-galactose = beta-D-galactose [RHEA:28675]

Pathway: galactose metabolism (carbohydrate metabolism) in Meloidogyne hapla.
